Glutamate metabolism in Pseudomonas oryzae KCTC 32247
Subsystem of EMBL GEMs Pseudomonas oryzae KCTC 32247, a genome-scale metabolic model of Pseudomonas oryzae KCTC 32247. It holds 6 reactions and 9 genes.
The model file names no subsystems; reactions are grouped by the subsystem or pathway that their identifiers have in BiGG, VMH, KEGG or MetaCyc, so a group may be only a fragment of its pathway.

- ATP + L-Glutamate + Ammonium -> ADP + L-Glutamine + H+ + Phosphate in the cytosol. Glutamine synthetase (EC 6.3.1.2), encoded by WP_090347251.1 or WP_090349340.1 or WP_090349670.1.
- L-Glutamine + H2O -> L-Glutamate + Ammonium in the cytosol. Glutaminase (EC 6.3.5.5), encoded by WP_090351068.1.
- L-Glutamate + H+ -> 4-Aminobutanoate + CO2 in the cytosol. Glutamate Decarboxylase (EC 4.1.1.15), encoded by WP_090349992.1.
- L-Glutamate + H2O + NAD+ -> 2-Oxoglutarate + H+ + NADH + Ammonium in the cytosol. Glutamate dehydrogenase  NAD (EC 1.4.1.4), encoded by WP_090347338.1.
- L-Glutamate + H2O + NADP+ <-> 2-Oxoglutarate + H+ + NADPH + Ammonium in the cytosol. Glutamate dehydrogenase (NADP) (EC 1.4.1.4), encoded by WP_090351776.1.
- 2-Oxoglutarate + L-Glutamine + H+ + NADPH -> 2 L-Glutamate + NADP+ in the cytosol. Glutamate synthase (NADPH) (EC 1.4.1.13), encoded by WP_090349610.1 and WP_090349611.1.

Genes: WP_090347251.1, WP_090349340.1, WP_090349670.1, WP_090349992.1, WP_090347338.1, WP_090351776.1, WP_090351068.1, WP_090349610.1, WP_090349611.1